Heparin biosynthesis in Jaculus jaculus

Class: Glycan metabolism. Proteins placed by automatic annotation (unreviewed entries).

Member: heparosan-N-sulfate-glucuronate 5-epimerase (EC 5.1.3.17). Genes: Glce (A0A8C5KVQ2)
  [heparosan-N-sulfate](n) = [heparan-N-sulfate](n) [RHEA:20197]
Member: [heparan sulfate]-glucosamine N-sulfotransferase (EC 2.8.2.8). Genes: Ndst1 (A0A8C5KN19)
  alpha-D-glucosaminyl-[heparan sulfate](n) + 3'-phosphoadenylyl sulfate = N-sulfo-alpha-D-glucosaminyl-[heparan sulfate](n) + adenosine 3',5'-bisphosphate + 2 H(+) [RHEA:21980]
Other members. Genes: LOC101595240 (A0A8C5KHU5), Ndst2 (A0A8C5KRR2), Ndst3 (A0A8C5NV09)
